One subsystem of EMBL GEMs Bacillus fastidiosus NBRC 101226, a genome-scale metabolic model of Bacillus fastidiosus NBRC 101226: 5 reactions and 4 genes.
The model file names no subsystems; reactions are grouped by the subsystem or pathway that their identifiers have in BiGG, VMH, KEGG or MetaCyc, so a group may be only a fragment of its pathway.

1. L-alanine dehydrogenase, EC 1.4.1.1
   L-Alanine + H2O + Nicotinamide adenine dinucleotide → H+ + Nicotinamide adenine dinucleotide - reduced + Ammonium + Pyruvate  (cytosol)
   Genes: ald

2. Carboxyspermidine dehydrogenase, EC 1.5.1.43
   L-Aspartate 4-semialdehyde + H+ + Nicotinamide adenine dinucleotide phosphate - reduced + Putrescine → H2O + Nicotinamide adenine dinucleotide phosphate + Carboxyspermidine  (cytosol)
   Genes: BFA01S_RS13545

3. Carboxynorspermidine decarboxylase, EC 4.1.1.96
   H+ + Carboxyspermidine → CO2 + Spermidine  (cytosol)
   Genes: nspC

4. Pyridoxal-5-phosphate synthase
   Glyceraldehyde 3-phosphate + L-Glutamine + Alpha-D-Ribose 5-phosphate → L-Glutamate + H+ + 3 H2O + Phosphate + Pyridoxal 5'-phosphate  (cytosol)

5. Ornithine transacetylase, EC 2.3.1.35
   N2-Acetyl-L-ornithine + L-Glutamate ⇌ N-Acetyl-L-glutamate + Ornithine  (cytosol)
   Genes: BFA01S_RS16700

Genes: ald, nspC, BFA01S_RS13545, BFA01S_RS16700

Subsystem: Amino Acid Metabolism